Organism: Acinetobacter junii SH205
Category: Metabolite Pathway / Metabolic
Propagated by homology from SMP0002122

## Summary
The degradation of cysteine starts with L-cysteine reacting with l-cysteine desulfhydrase resulting in the release of a hydrogen sulfide, a hydrogen ion and a a 2-aminoprop-2-enoate. The latter compound in turn reacts spontaneously to form a 2-iminopropanoate. This compound in turn reacts spontaneously with water and a hydrogen ion resulting in the release of ammonium and pyruvate.

## Reactions among these elements
1. 2-aminoprop-2-enoate => 2-iminopropanoate
2. 2-iminopropanoate + Water + Hydrogen Ion => Ammonium + Pyruvic acid

## Proteins
tRNA dimethylallyltransferase

## Genes in the diagram
miaA

## Compounds and other labels in the diagram
2-aminoprop-2-enoate; 2-iminopropanoate; Ammonium; Hydrogen Ion; Hydrogen sulfide; L-Cysteine; Pyruvic acid; Water

Pathway: L-Cysteine Degradation (SMP0503226)